Organism: Mus musculus (translated from human by orthology)
Evidence: text mining, prediction, high-throughput screens or automatic expansion of pathway diagrams; not curated as such by hand

Text-mined or predicted regulation:
1. Transcription factors without a cited paper, each regulates transcription of [this gene product]: Brf2, Elk1, Nfyb, Srebf1, Srf, Zbtb11 [ReMap, DoRothEA confidence D]; Ctcf, E2f1, E2f4, Egr1, Ets1, Fos, Spi1, Tfap2c [PAZAR, DoRothEA confidence D]; Hsf1 [HOCOMOCO, JASPAR, ReMap, DoRothEA confidence C]; Jund, Tcf4 [ENCODE-proximal]; Rfx5 [ENCODE-proximal, ReMap, DoRothEA confidence D]

Target: Aptx
Identifier: Q7TQC5
Protein name: Aprataxin